One subsystem of 767916.3 (emmamglass/ProbioticsAndWomensHealth), a genome-scale metabolic model of Mycobacterium paraense: 8 reactions and 41 genes.
The model file names no subsystems; reactions are grouped by the subsystem or pathway that their identifiers have in BiGG, VMH, KEGG or MetaCyc, so a group may be only a fragment of its pathway.
The model names genes by KEGG entries, such as myv:G155_01255. These are probably homologs, not this organism's own genes.

- 2-Chloroethanal + H2O + NAD <=> Chloroacetic acid + NADH + 2 H+ in the cytosol. Chloroacetaldehyde:NAD+ oxidoreductase (EC 1.2.1.-, 1.2.1.3), encoded by myv:G155_01255 or cgd:CR3_4330 or myo:OEM_34260 or myo:OEM_50510 or mshg:MSG_00310 or myo:OEM_06140 or mid:MIP_07359 or mia:OCU_13130 or mir:OCQ_12480 or mia:OCU_17300 or sld:T261_0279 or mav:MAV_1275 or mdu:MDUV_35040 or mmal:CKJ54_04045.
- 1,2-Ethanediol => Ethylene oxide + H2O in the cytosol. ethylene oxide hydrolase (EC 3.3.2.10), encoded by tbh:Tbon_07320.
- cis-1,3-Dichloropropene + H2O <=> H+ + Cl- + cis-3-Chloro-2-propene-1-ol in the cytosol. cis-1,3-Dichloropropene chlorohydrolase (EC 3.8.1.5), encoded by mfj:MFLOJ_58400 or bsol:FSW04_09560 or aja:AJAP_28925 or nao:Y958_03260 or mkn:MKAN_13670 or mhad:B586_11785 or mshg:MSG_04148 or mfj:MFLOJ_07610 or mict:FIU95_07325.
- Dutch liquid + H2O <=> 2-Chloroethanol + H+ + Cl- in the cytosol. 1,2-Dichloroethane halidohydrolase (EC 3.8.1.5), encoded by mfj:MFLOJ_58400 or bsol:FSW04_09560 or aja:AJAP_28925 or nao:Y958_03260 or mkn:MKAN_13670 or mhad:B586_11785 or mshg:MSG_04148 or mfj:MFLOJ_07610 or mict:FIU95_07325.
- trans-1,3-Dichloropropene + H2O <=> trans-3-Chloro-2-propene-1-ol + H+ + Cl- in the cytosol. trans-1,3-Dichloropropene chlorohydrolase (EC 3.8.1.5), encoded by mfj:MFLOJ_58400 or bsol:FSW04_09560 or aja:AJAP_28925 or nao:Y958_03260 or mkn:MKAN_13670 or mhad:B586_11785 or mshg:MSG_04148 or mfj:MFLOJ_07610 or mict:FIU95_07325.
- cis-3-Chloro-2-propene-1-ol + NAD <=> NADH + H+ + cis-3-Chloroallyl aldehyde in the cytosol. cis-3-Chloro-2-propene-1-ol:NAD+ oxidoreductase (EC 1.1.1.1), encoded by esi:Exig_1536 or mkn:MKAN_03160 or mter:4434518_03589 or tvo:TVG1348694 or mpa:MAP_0595c or msm:MSMEG_6616 or lic:LIC_11586 or acac:EYQ97_13520 or mit:OCO_26870 or gpo:GPOL_c28920 or bxe:Bxe_C1266 or rpb:RPB_1148 or mdx:BTO20_12475 or mpa:MAP_1613c or bts:Btus_1061.
- cis-3-Chloroallyl aldehyde + H2O => cis-3-Chloroacrylic acid + 3 H+ in the cytosol. rxn06890 (EC 1.2.1.3), encoded by myv:G155_01255 or cgd:CR3_4330 or myo:OEM_34260 or myo:OEM_50510 or mshg:MSG_00310 or myo:OEM_06140 or mid:MIP_07359 or mia:OCU_13130 or mir:OCQ_12480 or mia:OCU_17300 or sld:T261_0279 or mav:MAV_1275 or mdu:MDUV_35040 or mmal:CKJ54_04045.
- Ethyne + H2O + ATP + H+ + Reducedferredoxin <=> Ethylene + ADP + Phosphate + Oxidizedferredoxin in the cytosol. Reduced Ferredoxin:Acetylene Oxidoreductase (Atp-Hydrolysing) (EC 1.18.6.1), encoded by tvi:Thivi_3647 or det:DET1158.

Subsystem: Chloroalkane and chloroalkene degradation